DNA replication in Flavobacterium segetis

Class: Genetic information processing. Proteins placed by automatic annotation (unreviewed entries).

Member: ribonucleoside-diphosphate reductase (EC 1.17.4.1). Genes: SAMN05444396_102194 (A0A1M5F7J2)
  a 2'-deoxyribonucleoside 5'-diphosphate + [thioredoxin]-disulfide + H2O = a ribonucleoside 5'-diphosphate + [thioredoxin]-dithiol [RHEA:23252]
Other members. Genes: SAMN05444396_102196 (A0A1M5F7I3)
